A KEGG organism pathway
Organism: Leifsonia xyli subsp. xyli CTCB07 (Prokaryotes > Bacteria > Actinomycetota > Leifsonia)
Genes are placed on KEGG's reference pathway by orthology. The organism may not use every step.

[Reaction sequence 1 (genes listed for only part of it)]
1) D-Glucose 1-phosphate => ADP-glucose. ATP + D-Glucose 1-phosphate <=> Diphosphate + ADP-glucose (R00948, EC 2.7.7.27). Catalysed by glucose-1-phosphate adenylyltransferase: glgC (Lxx11760).
2) ADP-glucose => Amylose. Reaction R02421. No gene is listed for this step.
3) Amylose <=> Starch (R02110, EC 2.4.1.18). Catalysed by 1,4-alpha-glucan branching enzyme: glgB (Lxx12570).
4) Starch => Maltodextrin. Starch + n H2O <=> (n+1) Maltodextrin (R11261, EC 3.2.1.68). Catalysed by isoamylase: treX (Lxx02210).
5) Maltodextrin <=> 1-alpha-D-[(1->4)-alpha-D-Glucosyl](n-1)-alpha-D-glucopyranoside (R01824, EC 5.4.99.15). Catalysed by (1->4)-alpha-D-glucan 1-alpha-D-glucosylmutase: treY (Lxx02190).
6) 1-alpha-D-[(1->4)-alpha-D-Glucosyl](n-1)-alpha-D-glucopyranoside => alpha,alpha-Trehalose. 1-alpha-D-[(1->4)-alpha-D-Glucosyl](n-1)-alpha-D-glucopyranoside + H2O <=> alpha,alpha-Trehalose + Maltodextrin (R11256, EC 3.2.1.141). Catalysed by maltooligosyltrehalose trehalohydrolase: treZ (Lxx02200).

[Further reactions]
* D-Glucose 1-phosphate => UDP-glucose. UTP + D-Glucose 1-phosphate <=> Diphosphate + UDP-glucose (R00289, EC 2.7.7.9). Catalysed by UTP--glucose-1-phosphate uridylyltransferase: galU (Lxx05910).
* D-Glucose 1-phosphate <=> D-Glucose 6-phosphate (R08639, EC 5.4.2.2). Catalysed by phosphoglucomutase: pgm (Lxx02380).
* D-Glucose => D-Glucose 6-phosphate. ATP + D-Glucose <=> ADP + D-Glucose 6-phosphate (R00299, EC 2.7.1.2). Catalysed by glucokinase: glkA (Lxx15430), Lxx19310.
* D-Glucose 6-phosphate <=> D-Fructose 6-phosphate (R00771, EC 5.3.1.9). Catalysed by glucose-6-phosphate isomerase: pgiA (Lxx11600).
* UDP-glucose + D-Glucose 6-phosphate => alpha,alpha'-Trehalose 6-phosphate. UDP-glucose + alpha-D-Glucose 6-phosphate <=> UDP + alpha,alpha'-Trehalose 6-phosphate (R02737, EC 2.4.1.15). Catalysed by trehalose 6-phosphate synthase: otsA (Lxx13230).
* alpha,alpha'-Trehalose 6-phosphate => alpha,alpha-Trehalose. alpha,alpha'-Trehalose 6-phosphate + H2O <=> alpha,alpha-Trehalose + Orthophosphate (R02778, EC 3.1.3.12). Catalysed by trehalose 6-phosphate phosphatase: otsB (Lxx13220).
* alpha-Maltose 1-phosphate => Amylose. alpha-Maltose 1-phosphate + Amylose(n) <=> Orthophosphate + Amylose(n+2) (R09994, EC 2.4.99.16). Catalysed by starch synthase (maltosyl-transferring): Lxx12580.
* Cellobiose => 6-Phospho-beta-D-glucosyl-(1,4)-D-glucose. Protein N(pi)-phospho-L-histidine + Cellobiose <=> Protein histidine + 6-Phospho-beta-D-glucosyl-(1,4)-D-glucose (R11172, EC 2.7.1.205). Catalysed by cellobiose PTS system EIIB component: Lxx00850.
* Cellulose => Cellodextrin. Cellulose + H2O <=> Cellulose + Cellodextrin (R11307, EC 3.2.1.4). Catalysed by endoglucanase: celA (Lxx22675).
* Cellodextrin <=> Cellobiose (R11308, EC 3.2.1.4). Catalysed by endoglucanase: celA.
* Starch <=> Dextrin + Maltose (R02112, EC 3.2.1.1). Catalysed by maltose alpha-D-glucosyltransferase / alpha-amylase: palI (Lxx11830).
* Maltose <=> alpha,alpha-Trehalose (R01557, EC 5.4.99.16). Catalysed by maltose alpha-D-glucosyltransferase / alpha-amylase: palI.
* Maltose => alpha-Maltose 1-phosphate. ATP + Maltose <=> ADP + alpha-Maltose 1-phosphate (R09945, EC 2.7.1.175). Catalysed by maltokinase: Lxx18080.
* Maltodextrin => Maltose. Maltodextrin + H2O <=> Maltose (R11262, EC 3.2.1.1). Catalysed by maltose alpha-D-glucosyltransferase / alpha-amylase: palI.
* D-Fructose => D-Fructose 6-phosphate. ATP + D-Fructose <=> ADP + D-Fructose 6-phosphate (R00760, EC 2.7.1.4). Catalysed by fructokinase: scrK (Lxx01600).

This pathway is Starch and sucrose metabolism - Leifsonia xyli subsp. xyli CTCB07.
KEGG pathway lxx00500
Class: Metabolism > Carbohydrate metabolism
